Target: SYCP2L
Organism: Homo sapiens
Evidence: text mining, prediction, high-throughput screens or automatic expansion of pathway diagrams; not curated as such by hand
Identifier: Q5T4T6
Protein name: Synaptonemal complex protein 2-like

Text-mined or predicted regulation:
1. Transcription factors without a cited paper, each regulates transcription of SYCP2L: CEBPA [JASPAR, PAZAR, DoRothEA confidence C]; CTCF, E2F1, EGR1, ETS1, FOS, FOXA1, GATA3, HNF4A, PRDM14, SPI1, TFAP2C, TP53 [PAZAR, DoRothEA confidence D]; PCGF2, XBP1 [ReMap, DoRothEA confidence D]

Intercellular roles and location: intracellular